# Two-component system - Pantoea stewartii subsp. stewartii
KEGG pathway pstw02020
Organism: Pantoea stewartii subsp. stewartii (Prokaryotes > Bacteria > Enterobacteria > Pantoea)
Projected from a reference pathway through KEGG orthologs, so not all of it need apply to this organism.
Class: Environmental Information Processing > Signal transduction

Two-component signal transduction systems enable bacteria to sense, respond, and adapt to changes in their environment or in their intracellular state. Each two-component system consists of a sensor protein-histidine kinase (HK) and a response regulator (RR). In the prototypical two-component pathway, the sensor HK phosphorylates its own conserved His residue in response to a signal(s) in the environment. Subsequently, the phosphoryl group of HK is transferred onto a specific Asp residue on the RR. The activated RR can then effect changes in cellular physiology, often by regulating gene expression. Two-component pathways thus often enable cells to sense and respond to stimuli by inducing changes in transcription.

## Interactions and regulation (reference wiring, genes placed by orthology)
* Orthophosphate is linked to phoR (relation type not given).
* phoR activates DSJ_05680 [phoB] by phosphorylation.
* Nitrate/Nitrite is linked to DSJ_07855 [narQ] (relation type not given).
* DSJ_07855 [narQ] activates DSJ_07630 [narP] by phosphorylation.
* Magnesium cation is linked to DSJ_10795 [phoQ] (relation type not given).
* DSJ_10795 [phoQ] activates DSJ_10800 [phoP] by phosphorylation.
* DSJ_10800 [phoP] induces expression of DSJ_23430 [pagO].
* Polymyxin B is linked to DSJ_10795 [phoQ] (relation type not given).
* Potassium cation is linked to DSJ_01015 [envZ] (relation type not given).
* DSJ_01015 [envZ] activates DSJ_01020 [ompR] by phosphorylation.
* DSJ_01020 [ompR] induces expression of DSJ_16890 [ompC] and DSJ_01615 [ompF]/DSJ_09635 [ompF].
* DSJ_14215 [rstB] activates DSJ_14210 [rstA] by phosphorylation.
* DSJ_02600 [cpxA] activates DSJ_02605 [cpxR] by phosphorylation.
* DSJ_02605 [cpxR] induces expression of DSJ_06605 [degP] and DSJ_21190 [mzrA].
* DSJ_21190 [mzrA] activates DSJ_01015 [envZ].
* D-Glucose is linked to the complex of DSJ_16950 [rcsC] + DSJ_06770 [rcsF] (relation type not given).
* The complex of DSJ_16950 [rcsC] + DSJ_06770 [rcsF] activates DSJ_16940 [rcsD] by phosphorylation.
* DSJ_16940 [rcsD] activates the complex of DSJ_11900 [rcsA] + DSJ_16945 [rcsB] by phosphorylation.
* DSJ_05365 [csrA] induces expression of DSJ_05110 [barA].
* DSJ_05110 [barA] activates DSJ_10320 [uvrY] by phosphorylation.
* Fe3+ is linked to DSJ_15465 [basS] (relation type not given).
* DSJ_15465 [basS] activates DSJ_15460 [basR] by phosphorylation.
* DSJ_15460 [basR] induces expression of DSJ_25435 [arnB].
* DSJ_16145 [baeS] activates DSJ_16150 [baeR] by phosphorylation.
* DSJ_16150 [baeR] induces expression of DSJ_16140 [mdtD] and DSJ_07650 [acrD].
* DSJ_16150 [baeR] represses expression of DSJ_16125 [mdtA], DSJ_16130 [mdtB] and DSJ_16135 [mdtC].
* DSJ_08440 [fimZ] induces expression of DSJ_14000 [ampC].
* Potassium cation activates DSJ_01650 [kdpD].
* DSJ_01650 [kdpD] activates DSJ_08220 [kdpE] by phosphorylation.
* DSJ_08220 [kdpE] induces expression of DSJ_01665 [kdpA], DSJ_01660 [kdpB] and DSJ_01655 [kdpC].
* Ubiquinone/Menaquinone/2-Demethylmenaquinone inhibits DSJ_03885 [arcB].
* DSJ_03885 [arcB] activates DSJ_05950 [arcA] by phosphorylation.
* DSJ_02090 [qseB] induces expression of DSJ_12405 [fliC]/DSJ_25330 [fliC], DSJ_12495 [fliA], DSJ_15430 [motA], DSJ_15440 [flhD] and DSJ_15435 [flhC].
* DSJ_17265 [tctD] induces expression of DSJ_17280 [tctA] and DSJ_17275 [tctB].
* DSJ_06630 [glnD] activates DSJ_07425 [glnB].
* DSJ_07425 [glnB] activates DSJ_00225 [glnL].
* DSJ_00225 [glnL] activates DSJ_00230 [glnG] by phosphorylation.
* DSJ_00230 [glnG] induces expression of DSJ_00220 [glnA].
* Nitrogen is linked to DSJ_00225 [glnL] (relation type not given).
* DSJ_07410 [glrK] activates the complex of DSJ_07420 [glrR] + DSJ_03915 [rpoN] by phosphorylation.
* The complex of DSJ_15420 [cheA] + DSJ_11840 [tsr] group (DSJ_11840 [tsr], DSJ_15405 [tsr], DSJ_15410 [tsr], DSJ_21440 [tsr], DSJ_17345 [tar], DSJ_10530 [trg], DSJ_11895 [trg], DSJ_03325 [mcp], DSJ_03565 [mcp], DSJ_04665 [mcp], DSJ_06415 [mcp], DSJ_08975 [mcp], DSJ_10710 [mcp], DSJ_11395 [mcp], DSJ_13355 [mcp], DSJ_15160 [mcp], DSJ_20695 [mcp], DSJ_20755 [mcp], DSJ_20905 [mcp], DSJ_20915 [mcp], DSJ_20925 [mcp], DSJ_21555 [mcp]) + DSJ_15415 [cheW] activates DSJ_15390 [cheY], DSJ_15395 [cheB] and DSJ_19830 [cheV] by phosphorylation.
* DSJ_15395 [cheB] inhibits DSJ_11840 [tsr] group by demethylation.
* DSJ_15400 [cheR] activates DSJ_11840 [tsr] group by methylation.
* Citrate is linked to DSJ_07930 [dpiB] (relation type not given).
* DSJ_07930 [dpiB] activates dpiA by phosphorylation.
* Fumarate is linked to DSJ_26085 [dcuS] (relation type not given).
* DSJ_26085 [dcuS] activates DSJ_26080 [dcuR] by phosphorylation.
* DSJ_23965 [ssrA] activates DSJ_23970 [ssrB] by phosphorylation.
* DSJ_23970 [ssrB] induces expression of DSJ_23965 [ssrA] and DSJ_23970 [ssrB].
* Pyruvate activates DSJ_18160 [pyrS].
* DSJ_18160 [pyrS] activates DSJ_18165 [pyrR] by phosphorylation.
* DSJ_18165 [pyrR] induces expression of DSJ_18110 [oxlT].
* DSJ_10540 [flgM] inhibits DSJ_12495 [fliA].

## Genes
* phoR (DSJ_05675): two-component system sensor histidine kinase PhoR [K07636; EC 2.7.13.3]
* DSJ_05680: phosphate regulon transcriptional regulatory protein PhoB [K07657]
* DSJ_02200: phosphate ABC transporter substrate-binding protein PstS [K02040]
* DSJ_05670: phosphate ABC transporter substrate-binding protein [K02040]
* DSJ_10795: sensor protein PhoQ [K07637; EC 2.7.13.3]
* DSJ_10800: two-component system response regulator PhoP [K07660]
* DSJ_23430: multidrug DMT transporter permease [K07790]
* DSJ_01015: two-component system sensor histidine kinase EnvZ [K07638; EC 2.7.13.3]
* DSJ_01020: two-component system response regulator OmpR [K07659]
* DSJ_16890: porin OmpC [K09475]
* DSJ_01615: porin OmpC [K09476]
* DSJ_09635: porin OmpC [K09476]
* DSJ_02600: two-component system sensor histidine kinase CpxA [K07640; EC 2.7.13.3]
* DSJ_02605: DNA-binding response regulator [K07662]
* DSJ_21190: modulator protein [K25864]
* DSJ_14215: two-component system sensor histidine kinase RstB [K07639; EC 2.7.13.3]
* DSJ_14210: two-component system response regulator RstA [K07661]
* DSJ_06605: serine endoprotease [K04771; EC 3.4.21.107]
* DSJ_16145: two-component system sensor histidine kinase BaeA [K07642; EC 2.7.13.3]
* DSJ_16150: two-component system response regulator BaeR [K07664]
* DSJ_16125: multidrug transporter subunit MdtA [K07799]
* DSJ_16130: multidrug transporter subunit MdtB [K07788]
* DSJ_16135: multidrug transporter subunit MdtC [K07789]
* DSJ_16140: multidrug transporter subunit MdtD [K18326]
* DSJ_07650: aminoglycoside/multidrug transporter subunit AcrD [K18324]
* DSJ_15465: two-component system sensor histidine kinase BasS [K07643; EC 2.7.13.3]
* DSJ_15460: two-component system response regulator BasR [K07771]
* DSJ_25435: UDP-4-amino-4-deoxy-L-arabinose--oxoglutarate aminotransferase [K07806; EC 2.6.1.87]
* DSJ_02090: two-component system response regulator QseB [K07666]
* DSJ_15440: flagellar transcriptional activator FlhD [K02403]
* DSJ_15435: transcriptional regulator FlhC [K02402]
* DSJ_12405: flagellin [K02406]
* DSJ_25330: flagellin [K02406]
* DSJ_12495: RNA polymerase sigma factor FliA [K02405]
* DSJ_15430: flagellar motor stator protein MotA [K02556]
* DSJ_01650: two-component system sensor histidine kinase KdbD [K07646; EC 2.7.13.3]
* DSJ_08220: two-component system response regulator KdpE [K07667]
* DSJ_01665: potassium-transporting ATPase subunit KdpA [K01546]
* DSJ_01660: potassium-transporting ATPase subunit B [K01547; EC 7.2.2.6]
* DSJ_01655: potassium-transporting ATPase subunit C [K01548]
* DSJ_03885: aerobic respiration two-component sensor histidine kinase ArcB [K07648; EC 2.7.13.3]
* DSJ_05950: two-component system response regulator ArcA [K07773]
* DSJ_17265: DNA-binding response regulator [K07774]
* DSJ_17280: tripartite tricarboxylate transporter TctA [K07793]
* DSJ_17275: hypothetical protein [K07794]
* dnaA (DSJ_00005): chromosomal replication initiation protein DnaA [K02313]
* DSJ_01400: D-alanyl-D-alanine dipeptidase [K08641; EC 3.4.13.22]
* DSJ_07930: histidine kinase [K07700; EC 2.7.13.3]
* dpiA (DSJ_07925): response regulator [K07702]
* DSJ_26085: two-component system sensor histidine kinase DcuS [K07701; EC 2.7.13.3]
* DSJ_26080: two-component system response regulator DcuR [K07703]
* DSJ_16295: NAD-dependent malic enzyme [K00027; EC 1.1.1.38]
* DSJ_18160: ECF transporter S component [K27884; EC 2.7.13.3]
* DSJ_18165: DNA-binding response regulator [K27885]
* DSJ_18110: hypothetical protein [K08177]
* DSJ_07855: two-component system sensor histidine kinase NarQ [K07674; EC 2.7.13.3]
* DSJ_07630: DNA-binding response regulator [K07685]
* DSJ_06770: Rcs stress response system protein RcsF [K06080]
* DSJ_16950: two-component system sensor histidine kinase/response regulator [K07677; EC 2.7.13.3]
* DSJ_16940: phosphotransferase RcsD [K07676; EC 2.7.13.3]
* DSJ_11900: helix-turn-helix transcriptional regulator [K07781]
* DSJ_16945: DNA-binding response regulator [K07687]
* DSJ_05110: two-component sensor histidine kinase BarA [K07678; EC 2.7.13.3]
* DSJ_10320: two-component system response regulator UvrY [K07689]
* DSJ_05365: carbon storage regulator [K03563]
* DSJ_08435: sensor histidine kinase BvgS [K07679; EC 2.7.13.3]
* DSJ_08440: DNA-binding response regulator [K07688]
* DSJ_14000: class C beta-lactamase [K01467; EC 3.5.2.6]
* DSJ_20290: polyketide synthase [K27078]
* DSJ_20295: fimbrial protein [K27078]
* DSJ_20310: fimbrial protein [K27078]
* DSJ_20300: protein CsuC [K07346]
* DSJ_21065: deoxyribonuclease HsdR [K07347]
* DSJ_06630: [protein-PII] uridylyltransferase [K00990; EC 2.7.7.59]
* DSJ_07425: transcriptional regulator [K04751]
* DSJ_00225: two-component system sensor histidine kinase NtrB [K07708; EC 2.7.13.3]
* DSJ_00230: nitrogen regulation protein NR(I) [K07712]
* DSJ_00220: type I glutamate--ammonia ligase [K01915; EC 6.3.1.2]
* DSJ_22265: C4-dicarboxylate transporter DctA [K11103]
* DSJ_03915: RNA polymerase factor sigma-54 [K03092]
* DSJ_07410: two-component sensor histidine kinase [K07711; EC 2.7.13.3]
* DSJ_07420: two-component system response regulator GlrR [K07715]
* DSJ_15400: chemotaxis protein-glutamate O-methyltransferase [K00575; EC 2.1.1.80]
* DSJ_03325: methyl-accepting chemotaxis protein II [K03406]
* DSJ_03565: methyl-accepting chemotaxis protein [K03406]
* DSJ_04665: chemotaxis protein [K03406]
* DSJ_06415: transcription factor [K03406]
* DSJ_08975: chemotaxis protein [K03406]
* DSJ_10710: methyl-accepting chemotaxis protein [K03406]
* DSJ_11395: resolvase [K03406]
* DSJ_13355: chemotaxis protein [K03406]
* DSJ_15160: chemotaxis protein [K03406]
* DSJ_20695: chemotaxis protein [K03406]
* DSJ_20755: transcription factor [K03406]
* DSJ_20905: hypothetical protein [K03406]
* DSJ_20915: hypothetical protein [K03406]
* DSJ_20925: chemotaxis protein [K03406]
* DSJ_21555: methyl-accepting chemotaxis protein [K03406]
* DSJ_11840: chemoreceptor [K05874]
* DSJ_15405: methyl-accepting chemotaxis protein II [K05874]
* DSJ_15410: methyl-accepting chemotaxis protein II [K05874]
* DSJ_21440: methyl-accepting chemotaxis protein [K05874]
* DSJ_17345: methyl-accepting chemotaxis protein [K05875]
* DSJ_10530: hypothetical protein [K05876]
* DSJ_11895: methyl-accepting chemotaxis protein [K05876]
* DSJ_15415: chemotaxis protein CheW [K03408]
* DSJ_15420: chemotaxis protein CheA [K03407; EC 2.7.13.3]
* DSJ_15390: two-component system response regulator [K03413]
* DSJ_15395: chemotaxis response regulator protein-glutamate methylesterase [K03412; EC 3.1.1.61, 3.5.1.44]
* DSJ_19830: chemotaxis protein CheV [K03415]
* DSJ_23965: hybrid sensor histidine kinase/response regulator [K14978]
* DSJ_23970: DNA-binding response regulator [K14979]
* artP (DSJ_08055): arginine transporter ATP-binding subunit [K10004; EC 7.4.2.1]
* DSJ_08060: amino acid ABC transporter permease [K10002]
* DSJ_08065: amino acid ABC transporter permease [K10003]
* DSJ_08070: glutamate/aspartate ABC transporter substrate-binding protein [K10001]
* DSJ_00665: transcriptional regulator Crp [K10914]
* DSJ_14440: enoyl-CoA hydratase [K13816]
* DSJ_26010: glutaminase [K01425; EC 3.5.1.2]
* DSJ_08340: cytochrome d terminal oxidase subunit 1 [K00425; EC 7.1.1.7]
* DSJ_08345: cytochrome d ubiquinol oxidase subunit II [K00426; EC 7.1.1.7]
* DSJ_20995: cytochrome d ubiquinol oxidase subunit II [K00426; EC 7.1.1.7]
* DSJ_08350: cyd operon protein YbgT [K00424; EC 7.1.1.7]
* DSJ_20520: outer membrane channel protein TolC [K12340]
* DSJ_16075: polysaccharide export protein Wza [K01991]
* DSJ_16070: protein tyrosine phosphatase [K25307; EC 3.1.3.48]
* DSJ_16065: tyrosine-protein kinase [K16692; EC 2.7.10.3]
* DSJ_22190: UDP-N-acetylglucosamine 2-epimerase [K01791; EC 5.1.3.14]
* DSJ_22185: UDP-N-acetyl-D-mannosamine dehydrogenase [K02472; EC 1.1.1.336]
* DSJ_23665: endoglucanase [K01179; EC 3.2.1.4]
* DSJ_10310: autoinducer synthase [K13061; EC 2.3.1.184]
* DSJ_10540: anti-sigma-28 factor FlgM [K02398]

## Compounds on the reference map, across all species
Oxygen; Orthophosphate; L-Glutamate; D-Glucose; Manganese; Oxaloacetate; Zinc cation; Succinate; L-Aspartate; L-Glutamine; Copper; Nitrite; D-Glucose 6-phosphate; Fumarate; (S)-Malate; Citrate; Acetoacetate; CO; Potassium cation; Nitrate; Hydrogen; Nickel; Magnesium cation; Ubiquinone; Nitric oxide; L-Noradrenaline; Nitrogen; L-Adrenaline; Menaquinone; L-Fucose; Trimethylamine N-oxide; Bacitracin; Tetrathionate; (3R)-3-Hydroxydodecanoyl-[acyl-carrier protein]; 2-Demethylmenaquinone; Fe-enterobactin; Vancomycin; Lead; Polymyxin B; N-(3-(S)-Hydroxybutyryl)homoserine lactone; 3-Hydroxy-palmitic acid methyl ester; Ramoplanin A2; Colistin sulfate; Fe3+; AI-2; 3',5'-Cyclic diGMP; CAI-1; 12-Methyltetradecanoic acid; cis-11-Methyl-2-dodecenoic acid; AIP-1; CSP; AIP-2; AIP-3; AIP-4; AgrD1 peptide

## Related pathways
* Oxidative phosphorylation; Peptidoglycan biosynthesis; Nitrogen metabolism; Bacterial chemotaxis; Flagellar assembly; Bacterial secretion system
